# Sesquiterpenoid and triterpenoid biosynthesis - Pseudorca crassidens (false killer whale)
KEGG pathway pcrs00909
Organism: Pseudorca crassidens (false killer whale)
Genes are placed on KEGG's reference pathway by orthology. The organism may not use every step.
Only part of this genome's gene assignments is listed here.
Class: Metabolism > Metabolism of terpenoids and polyketides

[Reactions]
* Squalene => (S)-2,3-Epoxysqualene. Squalene + Oxygen + [Reduced NADPH---hemoprotein reductase] <=> (S)-2,3-Epoxysqualene + [Oxidized NADPH---hemoprotein reductase] + H2O (R02874, EC 1.14.14.17). Catalysed by squalene monooxygenase: SQLE (137209885).
